GTF2E2: predicted functional interactions
Reactome functional interaction network. Organism: Homo sapiens.

GTF2E2 has a predicted functional interaction (classifier score) with MED11 (0.92), MED16 (0.98), MED17 (0.94), MED18 (0.92), MED20 (0.98), MED23 (0.96), MED24 (0.91), MED26 (0.94), MED27 (0.96), MED31 (0.92), MED4 (0.98), MED6 (0.92), MED7 (0.91), MED8 (0.92), SUPT16H (0.90), TCEA1 (0.98).